Organism: Marchantia polymorpha
Source: MapMan bin assignment (PLAZA 5.0)

Passenger complex (2):
Mapoly0020s0135, Mapoly0076s0033

Factor (1):
Mapoly0109s0047

Histone H3 variant (1):
Mapoly0089s0012

CENH3-recruitment factor (2):
Mapoly0034s0011, Mapoly0097s0029

MapMan bin: Cell cycle organisation > mitosis and meiosis > chromosome segregation > centromere assembly and maintenance
Identifier: 13.3.2.2
Parent bin: Cell cycle organisation > mitosis and meiosis > chromosome segregation
Child terms with annotated genes: Cell cycle organisation > mitosis and meiosis > chromosome segregation > centromere assembly and maintenance > chromosome passenger complex (CPC) (2); Cell cycle organisation > mitosis and meiosis > chromosome segregation > centromere assembly and maintenance > centromere maintenance factor (GIP) (1); Cell cycle organisation > mitosis and meiosis > chromosome segregation > centromere assembly and maintenance > histone H3 variant (CENH3) (1); Cell cycle organisation > mitosis and meiosis > chromosome segregation > centromere assembly and maintenance > CENH3-recruitment factor (KNL2/Mis18) (2)
